Sesquiterpenoid and triterpenoid biosynthesis - Eremothecium cymbalariae
KEGG pathway erc00909
Organism: Eremothecium cymbalariae (Eukaryotes > Fungi > Ascomycetes > Saccharomycetes)
Projected from a reference pathway through KEGG orthologs, so not all of it need apply to this organism.
Only part of this genome's gene assignments is listed here.
Class: Metabolism > Metabolism of terpenoids and polyketides

Reactions:
trans,trans-Farnesyl diphosphate => Presqualene diphosphate. 2 trans,trans-Farnesyl diphosphate <=> Diphosphate + Presqualene diphosphate (R00702, EC 2.5.1.21). Catalysed by farnesyl-diphosphate farnesyltransferase: Ecym_1390.
Presqualene diphosphate => Squalene. Presqualene diphosphate + NADPH + H+ <=> Diphosphate + Squalene + NADP+ (R02872, EC 2.5.1.21). Catalysed by farnesyl-diphosphate farnesyltransferase: Ecym_1390.
Squalene => (S)-2,3-Epoxysqualene. Squalene + Oxygen + [Reduced NADPH---hemoprotein reductase] <=> (S)-2,3-Epoxysqualene + [Oxidized NADPH---hemoprotein reductase] + H2O (R02874, EC 1.14.14.17). Catalysed by squalene monooxygenase: Ecym_6016.
